Atrazine degradation in Methylobacterium nonmethylotrophicum

Class: Xenobiotic degradation. Proteins placed by automatic annotation (unreviewed entries).

Sub-pathway: biuret from cyanurate
Step 1 of 1: cyanuric acid amidohydrolase (EC 3.5.2.15). Genes: EU555_20875 (A0A4Z0NLA1)
  cyanurate + H2O = 1-carboxybiuret + H(+) [RHEA:70363]
